One CAZy family.
Activities in Family: Binding to β-1,3-xylan has been demonstrated for the C-terminal module of the β-1,3-xylanase of Alcaligenes sp. XY234.

The entry described above is Carbohydrate-Binding Module family CBM31.